L-glutamine degradation I

Organism: Glycine max
Source: SoyCyc table of 20230103 (computationally predicted pathway/genome database)

Identifier: GLUTAMINDEG-PWY
Pathway class: L-glutamine Degradation
Linked pathways: L-glutamate -> L-glutamate degradation II
Evidence in the reference record: experimental

Summary (from the reference record of this pathway):
General Background

L-glutamine is the amino group donor for many cellular biosynthetic reactions and serves as a storage reservoir of ammonia, playing an important role in nitrogen metabolism. In eukaryotes, L-glutamine is converted to L-glutamate by glutaminase, the enzyme responsible for L-glutamine catabolism. In plants, bacteria, and archaea, L-glutamine can also be converted to L-glutamate by the reversible glutamate synthase reaction, also known as GOGAT for glutamine: α-oxoglutarate aminotransferase (see pathway glutamine degradation II). [Voet04, Gottschalk86]

About This Pathway

Wild-type Escherichia coli K-12 grows only poorly on L-glutamine as the sole source of carbon, although mutants that gain the ability to utilize L-glutamine can be isolated easily [PMID 6115851]. In contrast, L-glutamine supports rapid growth as the sole source of nitrogen, although growth is biphasic with a transition in mid-log phase [PMID 12218022]. No mutants unable to utilize L-glutamine as the sole source of nitrogen have been identified.

Two enzymes able to degrade L-glutamine, glutaminase and glutaminase B, were purified from Escherichia coli B; no mutants were identified at the time, and thus the identity of the genes encoding them has not been established. Recently, two genes encoding glutaminases with properties resembling those of glutaminase A and B have been identified in Escherichia coli K-12 [PMID 18459799]. Reviewed in Reitzer, L., Catabolism of Amino Acids and Related Compounds, Module 3.4.7 [ECOSAL].

Reactions in order:
1. L-glutamine + H2O => L-glutamate + ammonia + H+ (EC 3.5.1.38, 3.5.1.2; GLUTAMIN-RXN)
   enzyme: glutaminase, encoded by Glyma.04G236900, Glyma.08G269200, Glyma.14G162300, Glyma.06G127400, Glyma.19G065600, Glyma.08G106000, Glyma.08G311400, Glyma.08G106200, Glyma.08G006267, Glyma.05G149500, Glyma.05G199000, Glyma.18G104200, Glyma.20G177400, Glyma.10G214200, Glyma.08G047100, Glyma.05G240000, Glyma.08G317475, Glyma.08G319400, Glyma.08G317551, Glyma.08G323300, Glyma.18G108300, Glyma.18G093200, Glyma.16G096500, Glyma.02G014200, Glyma.10G014900, Glyma.08G161000, Glyma.08G264800, Glyma.08G232600, Glyma.15G266600, Glyma.15G217500, Glyma.03G039318, Glyma.08G015000, Glyma.05G208400, Glyma.04G216000, Glyma.20G148781, Glyma.20G148741, Glyma.20G148861, Glyma.20G148821, Glyma.15G045100, Glyma.13G328600, Glyma.05G188500, Glyma.06G150000, Glyma.20G025400, Glyma.02G228100, Glyma.11G240200, Glyma.11G170300, Glyma.11G171400, Glyma.14G195000, Glyma.18G017200, Glyma.18G061100, Glyma.03G128300, Glyma.19G130800, Glyma.01G116100, Glyma.15G087200, Glyma.13G225000, Glyma.03G060100

Genes (56): Glyma.04G236900, Glyma.08G269200, Glyma.14G162300, Glyma.06G127400, Glyma.19G065600, Glyma.08G106000, Glyma.08G311400, Glyma.08G106200, Glyma.08G006267, Glyma.05G149500, Glyma.05G199000, Glyma.18G104200, Glyma.20G177400, Glyma.10G214200, Glyma.08G047100, Glyma.05G240000, Glyma.08G317475, Glyma.08G319400, Glyma.08G317551, Glyma.08G323300, Glyma.18G108300, Glyma.18G093200, Glyma.16G096500, Glyma.02G014200, Glyma.10G014900, Glyma.08G161000, Glyma.08G264800, Glyma.08G232600, Glyma.15G266600, Glyma.15G217500, Glyma.03G039318, Glyma.08G015000, Glyma.05G208400, Glyma.04G216000, Glyma.20G148781, Glyma.20G148741, Glyma.20G148861, Glyma.20G148821, Glyma.15G045100, Glyma.13G328600, Glyma.05G188500, Glyma.06G150000, Glyma.20G025400, Glyma.02G228100, Glyma.11G240200, Glyma.11G170300, Glyma.11G171400, Glyma.14G195000, Glyma.18G017200, Glyma.18G061100, Glyma.03G128300, Glyma.19G130800, Glyma.01G116100, Glyma.15G087200, Glyma.13G225000, Glyma.03G060100
